A KEGG organism pathway
Organism: Oryza brachyantha (malo sina) (Eukaryotes > Plants > Monocots > Grass family)
The steps and any description are KEGG's general ones. This genome's genes are matched to them by orthology.

Reactions
  L-Tyrosine => L-Tyrosyl-tRNA(Tyr). ATP + L-Tyrosine + tRNA(Tyr) <=> AMP + Diphosphate + L-Tyrosyl-tRNA(Tyr) (R02918, EC 6.1.1.1). Catalysed by tyrosyl-tRNA synthetase: 102719444, 102710421, 102720622, 102709017.
  L-Alanine => L-Alanyl-tRNA. ATP + L-Alanine + tRNA(Ala) <=> AMP + Diphosphate + L-Alanyl-tRNA (R03038, EC 6.1.1.7). Catalysed by alanyl-tRNA synthetase: 102716790, 102701302.
  L-Arginine => L-Arginyl-tRNA(Arg). ATP + L-Arginine + tRNA(Arg) <=> AMP + Diphosphate + L-Arginyl-tRNA(Arg) (R03646, EC 6.1.1.19). Catalysed by arginyl-tRNA synthetase: 102702657.
  L-Asparagine => L-Asparaginyl-tRNA(Asn). ATP + L-Asparagine + tRNA(Asn) <=> AMP + Diphosphate + L-Asparaginyl-tRNA(Asn) (R03648, EC 6.1.1.22). Catalysed by asparaginyl-tRNA synthetase: 102707177, 102719314, 102702342.
  L-Asparaginyl-tRNA(Asn) => L-Aspartyl-tRNA(Asn). L-Asparaginyl-tRNA(Asn) + L-Glutamate + Orthophosphate + ADP <=> L-Aspartyl-tRNA(Asn) + L-Glutamine + ATP + H2O (R04212, EC 6.3.5.6). Catalysed by aspartyl-tRNA(Asn)/glutamyl-tRNA(Gln) amidotransferase subunit A: 102704511; aspartyl-tRNA(Asn)/glutamyl-tRNA(Gln) amidotransferase subunit B: 102708382; aspartyl-tRNA(Asn)/glutamyl-tRNA(Gln) amidotransferase subunit C: 102721253.
  L-Cysteine => L-Cysteinyl-tRNA(Cys). ATP + L-Cysteine + tRNA(Cys) <=> AMP + Diphosphate + L-Cysteinyl-tRNA(Cys) (R03650, EC 6.1.1.16). Catalysed by cysteinyl-tRNA synthetase: 102699478, 102709403, 102705464.
  L-Glutamine => Glutaminyl-tRNA. ATP + L-Glutamine + tRNA(Gln) <=> AMP + Diphosphate + Glutaminyl-tRNA (R03652, EC 6.1.1.18). Catalysed by glutaminyl-tRNA synthetase: 102720368, 102712362.
  Glutaminyl-tRNA => L-Glutamyl-tRNA(Gln). Glutaminyl-tRNA + L-Glutamate + Orthophosphate + ADP <=> L-Glutamyl-tRNA(Gln) + L-Glutamine + ATP + H2O (R03905, EC 6.3.5.7). Catalysed by aspartyl-tRNA(Asn)/glutamyl-tRNA(Gln) amidotransferase subunit A: 102704511; aspartyl-tRNA(Asn)/glutamyl-tRNA(Gln) amidotransferase subunit B: 102708382; aspartyl-tRNA(Asn)/glutamyl-tRNA(Gln) amidotransferase subunit C: 102721253.
  Glycine => Glycyl-tRNA(Gly). ATP + Glycine + tRNA(Gly) <=> AMP + Diphosphate + Glycyl-tRNA(Gly) (R03654, EC 6.1.1.14). Catalysed by glycyl-tRNA synthetase: 102721445, 102706030; glycyl-tRNA synthetase: 102711896.
  L-Histidine => L-Histidyl-tRNA(His). ATP + L-Histidine + tRNA(His) <=> AMP + Diphosphate + L-Histidyl-tRNA(His) (R03655, EC 6.1.1.21). Catalysed by histidyl-tRNA synthetase: 102710094, 102716040.
  L-Isoleucine => L-Isoleucyl-tRNA(Ile). ATP + L-Isoleucine + tRNA(Ile) <=> AMP + Diphosphate + L-Isoleucyl-tRNA(Ile) (R03656, EC 6.1.1.5). Catalysed by isoleucyl-tRNA synthetase: 102705225, 102719934, 102712821.
  L-Leucine => L-Leucyl-tRNA. ATP + L-Leucine + tRNA(Leu) <=> AMP + Diphosphate + L-Leucyl-tRNA (R03657, EC 6.1.1.4). Catalysed by leucyl-tRNA synthetase: 102704459, 102712644, 102703240.
  L-Lysine => L-Lysyl-tRNA. ATP + L-Lysine + tRNA(Lys) <=> AMP + Diphosphate + L-Lysyl-tRNA (R03658, EC 6.1.1.6). Catalysed by lysyl-tRNA synthetase, class II: 102700960, 102704968.
  L-Methionine => L-Methionyl-tRNA. ATP + L-Methionine + tRNA(Met) <=> AMP + Diphosphate + L-Methionyl-tRNA (R03659, EC 6.1.1.10). Catalysed by methionyl-tRNA synthetase: 102701068, 102705352, 102709596.
  L-Methionyl-tRNA + 10-Formyltetrahydrofolate <=> Tetrahydrofolate + N-Formylmethionyl-tRNA (R03940, EC 2.1.2.9). Catalysed by methionyl-tRNA formyltransferase: 102719247.
  L-Phenylalanine => L-Phenylalanyl-tRNA(Phe). ATP + L-Phenylalanine + tRNA(Phe) <=> AMP + Diphosphate + L-Phenylalanyl-tRNA(Phe) (R03660, EC 6.1.1.20). Catalysed by phenylalanyl-tRNA synthetase alpha chain: 102711599, 102712594; phenylalanyl-tRNA synthetase beta chain: 102704617.
  L-Proline => L-Prolyl-tRNA(Pro). ATP + L-Proline + tRNA(Pro) <=> AMP + Diphosphate + L-Prolyl-tRNA(Pro) (R03661, EC 6.1.1.15). Catalysed by prolyl-tRNA synthetase: 102720814, 102708201.
  L-Serine => L-Seryl-tRNA(Ser). ATP + L-Serine + tRNA(Ser) <=> AMP + Diphosphate + L-Seryl-tRNA(Ser) (R03662, EC 6.1.1.11). Catalysed by seryl-tRNA synthetase: 102704317, 102717569.
  L-Threonine => L-Threonyl-tRNA(Thr). ATP + L-Threonine + tRNA(Thr) <=> AMP + Diphosphate + L-Threonyl-tRNA(Thr) (R03663, EC 6.1.1.3). Catalysed by threonyl-tRNA synthetase: 102709432, 102713656.
  L-Tryptophan => L-Tryptophanyl-tRNA(Trp). ATP + L-Tryptophan + tRNA(Trp) <=> AMP + Diphosphate + L-Tryptophanyl-tRNA(Trp) (R03664, EC 6.1.1.2). Catalysed by tryptophanyl-tRNA synthetase: 102708581, 102721226.
  L-Valine => L-Valyl-tRNA(Val). ATP + L-Valine + tRNA(Val) <=> AMP + Diphosphate + L-Valyl-tRNA(Val) (R03665, EC 6.1.1.9). Catalysed by valyl-tRNA synthetase: 102717052, 102719938, 102718853, 102710911.
  L-Aspartate => L-Aspartyl-tRNA(Asp). tRNA(Asp) + L-Aspartate + ATP <=> L-Aspartyl-tRNA(Asp) + Diphosphate + AMP (R05577, EC 6.1.1.12). Catalysed by aspartyl-tRNA synthetase: 102714514; aspartyl-tRNA synthetase: 102702257, 102715035, 102722890.
  L-Glutamate => L-Glutamyl-tRNA(Glu). tRNA(Glu) + L-Glutamate + ATP <=> L-Glutamyl-tRNA(Glu) + Diphosphate + AMP (R05578, EC 6.1.1.17). Catalysed by glutamyl-tRNA synthetase: 102706693, 102709904, 102700557.
  L-Serine => L-Seryl-tRNA(Sec). ATP + L-Serine + tRNA(Sec) <=> AMP + Diphosphate + L-Seryl-tRNA(Sec) (R08218, EC 6.1.1.11). Catalysed by seryl-tRNA synthetase: 102704317, 102717569.

Other genes on the map
  trnA-UGC (33018099): tRNA-Ala [K14218]
  trnA-UGC (33018123): tRNA-Ala [K14218]
  trnR-UCU (33018021): tRNA-Arg [K14219]
  trnR-ACG (33018103): tRNA-Arg [K14219]
  trnR-ACG (33018119): tRNA-Arg [K14219]
  trnN-GUU (33018104): tRNA-Asn [K14220]
  trnN-GUU (33018118): tRNA-Asn [K14220]
  trnD-GUC (33018009): tRNA-Asp [K14221]
  trnC-GCA (33018012): tRNA-Cys [K14222]
  trnQ-UUG (33018060): tRNA-Gln [K14223]
  trnE-UUC (33018007): tRNA-Glu [K14224]
  trnH-GUG (33018089): tRNA-His [K14226]
  trnH-GUG (33018133): tRNA-His [K14226]
  trnI-GAU (33018098): tRNA-Ile [K14227]
  trnI-GAU (33018124): tRNA-Ile [K14227]
  trnL-UAA (33018029): tRNA-Leu [K14228]
  trnL-UAG (33018109): tRNA-Leu [K14228]
  trnL-CAA (33018093): tRNA-Leu [K14228]
  trnL-CAA (33018129): tRNA-Leu [K14228]
  trnK-UUU (33018057): tRNA-Lys [K14229]
  trnM-CAU (33018035): tRNA-Met [K14230]
  trnfM-CAU (33018069): tRNA-Met [K14230]
  trnI-CAU (33018092): tRNA-Ile [K14230]
  trnI-CAU (33018130): tRNA-Ile [K14230]
  trnF-GAA (33018030): tRNA-Phe [K14231]
  trnP-UGG (33018050): tRNA-Pro [K14232]
  trnS-GCU (33018063): tRNA-Ser [K14233]
  trnS-GGA (33018026): tRNA-Ser [K14233]
  trnT-UGU (33018028): tRNA-Thr [K14234]
  trnT-GGU (33018006): tRNA-Thr [K14234]
  trnW-CCA (33018049): tRNA-Trp [K14235]
  trnY-GUA (33018008): tRNA-Tyr [K14236]
  trnV-UAC (33018034): tRNA-Val [K14237]
  trnV-GAC (33018096): tRNA-Val [K14237]
  trnV-GAC (33018126): tRNA-Val [K14237]

This pathway is Aminoacyl-tRNA biosynthesis - Oryza brachyantha (malo sina).
KEGG pathway obr00970
Class: Genetic Information Processing > Translation
